Pathway: Lipopolysaccharide biosynthesis - Halothece sp. PCC 7418
KEGG pathway hao00540
Organism: Halothece sp. PCC 7418 (Prokaryotes > Bacteria > Cyanobacteriota > Halothece)
Genes are placed on KEGG's reference pathway by orthology. The organism may not use every step.
Class: Metabolism > Glycan biosynthesis and metabolism

## Reactions
- UDP-N-acetyl-alpha-D-glucosamine => UDP-3-O-(3-hydroxytetradecanoyl)-N-acetylglucosamine. (3R)-3-Hydroxytetradecanoyl-[acyl-carrier protein] + UDP-N-acetyl-alpha-D-glucosamine <=> Acyl-carrier protein + UDP-3-O-(3-hydroxytetradecanoyl)-N-acetylglucosamine (R04567, EC 2.3.1.129). Catalysed by UDP-N-acetylglucosamine acyltransferase: PCC7418_2496.
- UDP-3-O-(3-hydroxytetradecanoyl)-N-acetylglucosamine => UDP-3-O-(3-hydroxytetradecanoyl)-D-glucosamine. UDP-3-O-(3-hydroxytetradecanoyl)-N-acetylglucosamine + H2O <=> UDP-3-O-(3-hydroxytetradecanoyl)-D-glucosamine + Acetate (R04587, EC 3.5.1.108). Catalysed by UDP-3-O-[3-hydroxymyristoyl] N-acetylglucosamine deacetylase: PCC7418_2498.
- UDP-3-O-(3-hydroxytetradecanoyl)-D-glucosamine => UDP-2,3-bis(3-hydroxytetradecanoyl)glucosamine. UDP-3-O-(3-hydroxytetradecanoyl)-D-glucosamine + (3R)-3-Hydroxytetradecanoyl-[acyl-carrier protein] <=> UDP-2,3-bis(3-hydroxytetradecanoyl)glucosamine + Acyl-carrier protein (R04550, EC 2.3.1.191). Catalysed by UDP-3-O-[3-hydroxymyristoyl] glucosamine N-acyltransferase: PCC7418_0111.
- UDP-2,3-bis(3-hydroxytetradecanoyl)glucosamine + Lipid X => Lipid A disaccharide. UDP-2,3-bis(3-hydroxytetradecanoyl)glucosamine + Lipid X <=> UDP + Lipid A disaccharide (R04606, EC 2.4.1.182). Catalysed by lipid-A-disaccharide synthase: PCC7418_2495.
- D-glycero-beta-D-manno-Heptose 7-phosphate => D-glycero-beta-D-manno-Heptose 1,7-bisphosphate. ATP + D-glycero-beta-D-manno-Heptose 7-phosphate <=> ADP + D-glycero-beta-D-manno-Heptose 1,7-bisphosphate (R05646, EC 2.7.1.167). Catalysed by D-glycero-beta-D-manno-heptose-7-phosphate kinase: PCC7418_1013.
- D-glycero-beta-D-manno-Heptose 1,7-bisphosphate => D-glycero-beta-D-manno-Heptose 1-phosphate. D-glycero-beta-D-manno-Heptose 1,7-bisphosphate + H2O <=> D-glycero-beta-D-manno-Heptose 1-phosphate + Orthophosphate (R05647, EC 3.1.3.82). Catalysed by D-glycero-D-manno-heptose 1,7-bisphosphate phosphatase: PCC7418_3794.
- D-glycero-beta-D-manno-Heptose 1-phosphate => ADP-D-glycero-beta-D-manno-heptose. ATP + D-glycero-beta-D-manno-Heptose 1-phosphate <=> Diphosphate + ADP-D-glycero-beta-D-manno-heptose (R05644, EC 2.7.7.70). Catalysed by D-glycero-beta-D-manno-heptose 1-phosphate adenylyltransferase: PCC7418_2442.
- D-glycero-alpha-D-manno-Heptose 1,7-bisphosphate => D-glycero-alpha-D-manno-Heptose 1-phosphate. D-glycero-alpha-D-manno-Heptose 1,7-bisphosphate + H2O <=> D-glycero-alpha-D-manno-Heptose 1-phosphate + Orthophosphate (R09771, EC 3.1.3.83). Catalysed by D-glycero-D-manno-heptose 1,7-bisphosphate phosphatase: PCC7418_3794.
